Peptidoglycan biosynthesis in Halobacillus litoralis

Class: Cell wall biogenesis. Proteins placed by automatic annotation (unreviewed entries).

Member: D-alanine--D-alanine ligase (EC 6.3.2.4). Genes: ddl (HLI_00345, A0A410M6V8), ddl (GLV98_03050, A0A845DZI3)
  2 D-alanine + ATP = D-alanyl-D-alanine + ADP + phosphate + H(+) [RHEA:11224]
Member: UDP-N-acetylmuramate dehydrogenase (EC 1.3.1.98). Genes: murB (HLI_17005, A0A410MGC1), murB (GLV98_06265, A0A845E1E7)
  UDP-N-acetyl-alpha-D-muramate + NADP(+) = UDP-N-acetyl-3-O-(1-carboxyvinyl)-alpha-D-glucosamine + NADPH + H(+) [RHEA:12248]
Member: glutamate racemase (EC 5.1.1.3). Genes: murI (HLI_18240, A0A410MH27), racE (GLV98_12135, A0A845E390)
  L-glutamate = D-glutamate [RHEA:12813]
Member: UDP-N-acetylmuramoyl-L-alanine--D-glutamate ligase (EC 6.3.2.9). Genes: murD (HLI_02195, A0A410M8R8), murD (GLV98_04845, A0A845DZD7)
  UDP-N-acetyl-alpha-D-muramoyl-L-alanine + D-glutamate + ATP = UDP-N-acetyl-alpha-D-muramoyl-L-alanyl-D-glutamate + ADP + phosphate + H(+) [RHEA:16429]
Member: UDP-N-acetylglucosamine 1-carboxyvinyltransferase (EC 2.5.1.7). Genes: murA (HLI_14515, A0A410MF43), murA (HLI_14345, A0A410MF74), murA (GLV98_08485, A0A845ECT6), murA (GLV98_08320, A0A845EE31)
  phosphoenolpyruvate + UDP-N-acetyl-alpha-D-glucosamine = UDP-N-acetyl-3-O-(1-carboxyvinyl)-alpha-D-glucosamine + phosphate [RHEA:18681]
Member: UDP-N-acetylmuramate--L-alanine ligase (EC 6.3.2.8). Genes: murC (HLI_17705, A0A410MGR5), murC (GLV98_12925, A0A845E415)
  UDP-N-acetyl-alpha-D-muramate + L-alanine + ATP = UDP-N-acetyl-alpha-D-muramoyl-L-alanine + ADP + phosphate + H(+) [RHEA:23372]
Member: UDP-N-acetylmuramoyl-L-alanyl-D-glutamate--2,6-diaminopimelate ligase (EC 6.3.2.13). Genes: murE (HLI_02210, A0A410M8R5), murE (GLV98_04860, A0A845E0L9)
  UDP-N-acetyl-alpha-D-muramoyl-L-alanyl-D-glutamate + meso-2,6-diaminopimelate + ATP = UDP-N-acetyl-alpha-D-muramoyl-L-alanyl-gamma-D-glutamyl-meso-2,6-diaminopimelate + ADP + phosphate + H(+) [RHEA:23676]
Member: UDP-N-acetylmuramoyl-tripeptide--D-alanyl-D-alanine ligase (EC 6.3.2.10). Genes: murF (HLI_02205, A0A410M8S4), murF (GLV98_04855, A0A845E3I9)
  D-alanyl-D-alanine + UDP-N-acetyl-alpha-D-muramoyl-L-alanyl-gamma-D-glutamyl-meso-2,6-diaminopimelate + ATP = UDP-N-acetyl-alpha-D-muramoyl-L-alanyl-gamma-D-glutamyl-meso-2,6-diaminopimeloyl-D-alanyl-D-alanine + ADP + phosphate + H(+) [RHEA:28374]
Member: phospho-N-acetylmuramoyl-pentapeptide-transferase (EC 2.7.8.13). Genes: mraY (HLI_02200, A0A410M8Q9), mraY (GLV98_04850, A0A845EC15)
  UDP-N-acetyl-alpha-D-muramoyl-L-alanyl-gamma-D-glutamyl-meso-2,6-diaminopimeloyl-D-alanyl-D-alanine + di-trans,octa-cis-undecaprenyl phosphate = di-trans,octa-cis-undecaprenyl diphospho-N-acetyl-alpha-D-muramoyl-L-alanyl-D-glutamyl-meso-2,6-diaminopimeloyl-D-alanyl-D-alanine + UMP [RHEA:28386]
Member: undecaprenyldiphospho-muramoylpentapeptide beta-N-acetylglucosaminyltransferase (EC 2.4.1.227). Genes: murG (HLI_05815, A0A410MAL6), murG (GLV98_16385, A0A845E5I2)
  di-trans,octa-cis-undecaprenyl diphospho-N-acetyl-alpha-D-muramoyl-L-alanyl-D-glutamyl-meso-2,6-diaminopimeloyl-D-alanyl-D-alanine + UDP-N-acetyl-alpha-D-glucosamine = di-trans,octa-cis-undecaprenyl diphospho-[N-acetyl-alpha-D-glucosaminyl-(1->4)]-N-acetyl-alpha-D-muramoyl-L-alanyl-D-glutamyl-meso-2,6-diaminopimeloyl-D-alanyl-D-alanine + UDP + H(+) [RHEA:31227]
Other members. Genes: HLI_00130 (A0A410M7Q6), HLI_02220 (A0A410M8R0), HLI_02215 (A0A410M8U1), HLI_06700 (A0A410MB46), HLI_08075 (A0A410MBX3), murE (HLI_10375, A0A410MD48), HLI_19170 (A0A410MHF5), HLI_19595 (A0A410MHS7), HLI_11920 (A0A410MIR9), GLV98_00985 (A0A845DZE8), GLV98_00565 (A0A845E0X3), GLV98_01320 (A0A845E1D5), GLV98_04870 (A0A845E1Q7), murE (GLV98_02680, A0A845E2D8), GLV98_02830 (A0A845E2H2), murE (GLV98_05475, A0A845E2L4), GLV98_13365 (A0A845E5D9), GLV98_14345 (A0A845E700), GLV98_15770 (A0A845E8E3), GLV98_04865 (A0A845EAN4), GLV98_18140 (A0A845EJN5)
